EMBL GEMs Owenweeksia hongkongensis DSM 17368: Oxidative Phosphorylation
Organism: Owenweeksia hongkongensis DSM 17368
8 reactions and 14 genes.
The model file names no subsystems; reactions are grouped by the subsystem or pathway that their identifiers have in BiGG, VMH, KEGG or MetaCyc, so a group may be only a fragment of its pathway.

1. Glucose dehydrogenase (ubiquinone-8 as acceptor) (periplasm) (GLCDpp)
   Ubiquinone-8 [cytosol] + D-Glucose [periplasm] + H2O [periplasm] => Ubiquinol-8 [cytosol] + D-Gluconate [periplasm] + H+ [periplasm]
   Genes: WP_014201607.1

2. NADH dehydrogenase (ubiquinone-8 ) (NADH5)
   H+ + NADH + Ubiquinone-8 => NAD+ + Ubiquinol-8  (cytosol)
   Genes: WP_014201132.1

3. NADPH Quinone Reductase (Ubiquinone-8) (NADPHQR2)
   H+ + NADPH + Ubiquinone-8 => NADP+ + Ubiquinol-8  (cytosol)
   Genes: WP_052301058.1

4. NAD transhydrogenase (NADTRHD), EC 1.6.1.3
   NAD+ + NADPH => NADH + NADP+  (cytosol)
   Genes: WP_014203731.1 and WP_014203733.1

5. QRr
   H+ + NADPH + Ubiquinone => NADP+ + Ubiquinol  (cytosol)
   Genes: WP_014200674.1

6. NAD(P) transhydrogenase (THD2), EC 1.6.1.1
   NADH [cytosol] + NADP+ [cytosol] + 2 H+ [extracellular space] => 2 H+ [cytosol] + NAD+ [cytosol] + NADPH [cytosol]
   Genes: WP_014203731.1 and WP_014203733.1

7. NAD(P) transhydrogenase (periplasm) (THD2pp), EC 1.6.1.1
   NADH [cytosol] + NADP+ [cytosol] + 2 H+ [periplasm] => 2 H+ [cytosol] + NAD+ [cytosol] + NADPH [cytosol]
   Genes: WP_014203731.1 and WP_014203733.1

8. Thioredoxin reductase (NADPH) (TRDR), EC 1.8.1.9
   H+ + NADPH + Oxidized thioredoxin => NADP+ + Reduced thioredoxin  (cytosol)
   Genes: WP_014200449.1 or WP_014200822.1 or WP_014201415.1 or WP_014203050.1 or WP_014203194.1 or WP_041628352.1 or (WP_014201543.1 and WP_041628352.1) or (WP_014203050.1 and WP_041628352.1) or (WP_014203482.1 and WP_041628352.1)

Genes: WP_014201607.1, WP_014201132.1, WP_052301058.1, WP_014203731.1, WP_014203733.1, WP_014200674.1, WP_014200449.1, WP_014200822.1, WP_014201415.1, WP_014203050.1, WP_014203194.1, WP_041628352.1, WP_014201543.1, WP_014203482.1